# Lipid metabolism > galactolipid and sulfolipid biosynthesis > plastidial UDP-glucose pyrophosphorylase (UGP)

Organism: Cucumis sativus
Source: MapMan bin assignment (MapMan store resource 536)

Genes assigned to this bin (1):
- csav3_6g001960

Identifier: 5.3.5
Parent bin: Lipid metabolism > galactolipid and sulfolipid biosynthesis
